Peptidoglycan biosynthesis in Spelaeicoccus albus

Class: Cell wall biogenesis. Proteins placed by automatic annotation (unreviewed entries).

Member: D-alanine--D-alanine ligase (EC 6.3.2.4). Genes: ddl (BJY26_002026, A0A7Z0D2L6)
  2 D-alanine + ATP = D-alanyl-D-alanine + ADP + phosphate + H(+) [RHEA:11224]
Member: UDP-N-acetylmuramate dehydrogenase (EC 1.3.1.98). Genes: murB (BJY26_003660, A0A7Z0D5S4)
  UDP-N-acetyl-alpha-D-muramate + NADP(+) = UDP-N-acetyl-3-O-(1-carboxyvinyl)-alpha-D-glucosamine + NADPH + H(+) [RHEA:12248]
Member: glutamate racemase (EC 5.1.1.3). Genes: murI (BJY26_003530, A0A7Z0D5E7)
  L-glutamate = D-glutamate [RHEA:12813]
Member: UDP-N-acetylmuramoyl-L-alanine--D-glutamate ligase (EC 6.3.2.9). Genes: murD (BJY26_003298, A0A7Z0IJ29)
  UDP-N-acetyl-alpha-D-muramoyl-L-alanine + D-glutamate + ATP = UDP-N-acetyl-alpha-D-muramoyl-L-alanyl-D-glutamate + ADP + phosphate + H(+) [RHEA:16429]
Member: UDP-N-acetylglucosamine 1-carboxyvinyltransferase (EC 2.5.1.7). Genes: murA (BJY26_003271, A0A7Z0D509)
  phosphoenolpyruvate + UDP-N-acetyl-alpha-D-glucosamine = UDP-N-acetyl-3-O-(1-carboxyvinyl)-alpha-D-glucosamine + phosphate [RHEA:18681]
Member: UDP-N-acetylmuramate--L-alanine ligase (EC 6.3.2.8). Genes: murC (BJY26_003295, A0A7Z0IJ00)
  UDP-N-acetyl-alpha-D-muramate + L-alanine + ATP = UDP-N-acetyl-alpha-D-muramoyl-L-alanine + ADP + phosphate + H(+) [RHEA:23372]
Member: UDP-N-acetylmuramoyl-L-alanyl-D-glutamate--2,6-diaminopimelate ligase (EC 6.3.2.13). Genes: murE (BJY26_003301, A0A7Z0D523)
  UDP-N-acetyl-alpha-D-muramoyl-L-alanyl-D-glutamate + meso-2,6-diaminopimelate + ATP = UDP-N-acetyl-alpha-D-muramoyl-L-alanyl-gamma-D-glutamyl-meso-2,6-diaminopimelate + ADP + phosphate + H(+) [RHEA:23676]
Member: UDP-N-acetylmuramoyl-tripeptide--D-alanyl-D-alanine ligase (EC 6.3.2.10). Genes: murF (BJY26_003300, A0A7Z0D551)
  D-alanyl-D-alanine + UDP-N-acetyl-alpha-D-muramoyl-L-alanyl-gamma-D-glutamyl-meso-2,6-diaminopimelate + ATP = UDP-N-acetyl-alpha-D-muramoyl-L-alanyl-gamma-D-glutamyl-meso-2,6-diaminopimeloyl-D-alanyl-D-alanine + ADP + phosphate + H(+) [RHEA:28374]
Member: phospho-N-acetylmuramoyl-pentapeptide-transferase (EC 2.7.8.13). Genes: mraY (BJY26_001816, A0A7Z0D269), mraY (BJY26_003299, A0A7Z0D538)
  UDP-N-acetyl-alpha-D-muramoyl-L-alanyl-gamma-D-glutamyl-meso-2,6-diaminopimeloyl-D-alanyl-D-alanine + di-trans,octa-cis-undecaprenyl phosphate = di-trans,octa-cis-undecaprenyl diphospho-N-acetyl-alpha-D-muramoyl-L-alanyl-D-glutamyl-meso-2,6-diaminopimeloyl-D-alanyl-D-alanine + UMP [RHEA:28386]
Member: undecaprenyldiphospho-muramoylpentapeptide beta-N-acetylglucosaminyltransferase (EC 2.4.1.227). Genes: murG (BJY26_003296, A0A7Z0IIY7)
  di-trans,octa-cis-undecaprenyl diphospho-N-acetyl-alpha-D-muramoyl-L-alanyl-D-glutamyl-meso-2,6-diaminopimeloyl-D-alanyl-D-alanine + UDP-N-acetyl-alpha-D-glucosamine = di-trans,octa-cis-undecaprenyl diphospho-[N-acetyl-alpha-D-glucosaminyl-(1->4)]-N-acetyl-alpha-D-muramoyl-L-alanyl-D-glutamyl-meso-2,6-diaminopimeloyl-D-alanyl-D-alanine + UDP + H(+) [RHEA:31227]
Other members. Genes: BJY26_002436 (A0A7Z0D3D4), BJY26_003358 (A0A7Z0IJ50)
